Fatty acid beta-oxidation in Martinezella leucaenae

Class: Lipid metabolism. Proteins placed by automatic annotation (unreviewed entries).

Member: 3-hydroxyacyl-CoA dehydrogenase (EC 1.1.1.35). Genes: GGE60_000409 (A0A7W6ZPJ3), GGE60_001479 (A0A7W7EJ34), GGE60_005118 (A0A7W7EMD2)
  a (3S)-3-hydroxyacyl-CoA + NAD(+) = a 3-oxoacyl-CoA + NADH + H(+) [RHEA:22432]
